Organism: Saccharum spontaneum
Source: MapMan bin assignment (PLAZA 5.0)

Channel (3):
Sspon.02G0034760-1B, Sspon.02G0034760-2D, Sspon.02G0034760-1P

Receptor GTPase (10):
Sspon.01G0031890-2B, Sspon.01G0031890-1A, Sspon.07G0020340-4D, Sspon.07G0020340-3C, Sspon.01G0031890-3D, Sspon.07G0011120-3D, Sspon.07G0011120-2B, Sspon.07G0020340-1A, Sspon.07G0020340-2B, Sspon.07G0011120-1A

Receptor GTPase (4):
Sspon.01G0036990-1B, Sspon.01G0036990-1T, Sspon.01G0036990-2C, Sspon.01G0036990-3D

Preprotein receptor (2):
Sspon.01G0046890-2P, Sspon.01G0046890-3D

Regulatory kinase (4):
Sspon.08G0005240-4D, Sspon.08G0005240-3C, Sspon.08G0005240-2B, Sspon.08G0005240-1A

MapMan bin: Protein translocation > chloroplast > outer envelope TOC translocation system
Identifier: 23.1.2
Parent bin: Protein translocation > chloroplast
Child terms with annotated genes: Protein translocation > chloroplast > outer envelope TOC translocation system > translocation channel (Toc75-III) (3); Protein translocation > chloroplast > outer envelope TOC translocation system > receptor GTPase (Toc90/120/132/159) (10); Protein translocation > chloroplast > outer envelope TOC translocation system > receptor GTPase (Toc33/Toc34) (4); Protein translocation > chloroplast > outer envelope TOC translocation system > preprotein receptor (Toc64-III) (2); Protein translocation > chloroplast > outer envelope TOC translocation system > regulatory kinase (KOG1) (4)
